Polypeptide chain elongation in Aspergillus ruber CBS 135680

Class: Protein biosynthesis. Proteins placed by automatic annotation (unreviewed entries).

Member. Genes: EURHEDRAFT_409020 (A0A017SPG0)
  ATP + H2O = ADP + phosphate + H(+) [RHEA:13065]
Other members. Genes: MEF1 (EURHEDRAFT_402966, A0A017SDH3)
